MapMan bin: Protein homeostasis (part 1 of 2)
Species: Chenopodium quinoa
Database: MapMan bin assignment (MapMan store resource 546)
Identifier: 19
Child terms with annotated genes: Protein homeostasis > protein quality control (176); Protein homeostasis > ubiquitin-proteasome system (1007); Protein homeostasis > autophagy (81); Protein homeostasis > proteolysis (584); Protein homeostasis > protein storage (43); Protein homeostasis > protein repair (2)

Protein homeostasis > protein quality control (176):
aur62000219-ra, aur62000287-ra, aur62000291-ra, aur62000673-ra, aur62001569-ra, aur62001801-ra, aur62001804-ra, aur62002352-ra, aur62003042-ra, aur62004125-ra, aur62004682-ra, aur62005978-ra, aur62006016-ra, aur62006564-ra, aur62006635-ra, aur62006637-ra, aur62007355-ra, aur62007466-ra, aur62007509-ra, aur62007670-ra, aur62007851-ra, aur62008279-ra, aur62008346-ra, aur62008522-ra, aur62008653-ra,
aur62009102-ra, aur62009590-ra, aur62009829-ra, aur62010151-ra, aur62010446-ra, aur62010453-ra, aur62010653-ra, aur62010735-ra, aur62011289-ra, aur62011510-ra, aur62011527-ra, aur62011754-ra, aur62011835-ra, aur62012170-ra, aur62012175-ra, aur62012217-ra, aur62012220-ra, aur62012468-ra, aur62012642-ra, aur62012683-ra, aur62012697-ra, aur62013147-ra, aur62013464-ra, aur62013716-ra, aur62013788-ra,
aur62013865-ra, aur62013937-ra, aur62014275-ra, aur62014288-ra, aur62014325-ra, aur62014503-ra, aur62014865-ra, aur62015029-ra, aur62015633-ra, aur62015879-ra, aur62016031-ra, aur62016329-ra, aur62016346-ra, aur62016444-ra, aur62016770-ra, aur62017128-ra, aur62017293-ra, aur62017477-ra, aur62017484-ra, aur62017485-ra, aur62018223-ra, aur62018369-ra, aur62018567-ra, aur62018638-ra, aur62018932-ra,
aur62018996-ra, aur62019065-ra, aur62019743-ra, aur62020215-ra, aur62020344-ra, aur62020570-ra, aur62020571-ra, aur62020740-ra, aur62020851-ra, aur62021095-ra, aur62021118-ra, aur62021236-ra, aur62021567-ra, aur62021751-ra, aur62021955-ra, aur62021966-ra, aur62022013-ra, aur62022174-ra, aur62022776-ra, aur62022806-ra, aur62022852-ra, aur62023368-ra, aur62023600-ra, aur62023834-ra, aur62024018-ra,
aur62024598-ra, aur62024677-ra, aur62024840-ra, aur62025283-ra, aur62025725-ra, aur62025825-ra, aur62026282-ra, aur62026471-ra, aur62026991-ra, aur62027776-ra, aur62027838-ra, aur62028093-ra, aur62028287-ra, aur62029228-ra, aur62029239-ra, aur62030204-ra, aur62030293-ra, aur62030460-ra, aur62030469-ra, aur62030504-ra, aur62030685-ra, aur62030789-ra, aur62030831-ra, aur62031039-ra, aur62031070-ra,
aur62031424-ra, aur62031443-ra, aur62031879-ra, aur62032026-ra, aur62032201-ra, aur62032379-ra, aur62032476-ra, aur62032723-ra, aur62033114-ra, aur62033187-ra, aur62033915-ra, aur62034121-ra, aur62034147-ra, aur62034163-ra, aur62035196-ra, aur62035324-ra, aur62035535-ra, aur62035536-ra, aur62035610-ra, aur62035682-ra, aur62035925-ra, aur62036503-ra, aur62036728-ra, aur62036970-ra, aur62037072-ra,
aur62037329-ra, aur62037798-ra, aur62038032-ra, aur62038141-ra, aur62039779-ra, aur62039924-ra, aur62039962-ra, aur62040051-ra, aur62040131-ra, aur62040542-ra, aur62041187-ra, aur62041288-ra, aur62041322-ra, aur62041482-ra, aur62041656-ra, aur62041657-ra, aur62041918-ra, aur62042383-ra, aur62042528-ra, aur62042597-ra, aur62042864-ra, aur62043122-ra, aur62043149-ra, aur62043522-ra, aur62043890-ra,
aur62044239-ra

Protein homeostasis > ubiquitin-proteasome system (1007):
aur62018986-ra, aur62024232-ra, aur62041753-ra, aur62023516-ra, aur62016701-ra, aur62036696-ra, aur62008281-ra, aur62008828-ra, aur62015503-ra, aur62000877-ra, aur62030332-ra, aur62016684-ra, aur62012926-ra, aur62033735-ra, aur62023143-ra, aur62012768-ra, aur62032255-ra, aur62039091-ra, aur62001599-ra, aur62040084-ra, aur62002627-ra, aur62005813-ra, aur62044358-ra, aur62042384-ra, aur62003353-ra,
aur62007109-ra, aur62044672-ra, aur62014569-ra, aur62015654-ra, aur62018140-ra, aur62011734-ra, aur62020363-ra, aur62020225-ra, aur62030510-ra, aur62024809-ra, aur62030411-ra, aur62014756-ra, aur62001215-ra, aur62034724-ra, aur62029502-ra, aur62015562-ra, aur62024567-ra, aur62013898-ra, aur62019301-ra, aur62017839-ra, aur62042468-ra, aur62015435-ra, aur62029194-ra, aur62001253-ra, aur62012053-ra,
aur62031041-ra, aur62032388-ra, aur62014948-ra, aur62017781-ra, aur62026845-ra, aur62043145-ra, aur62004389-ra, aur62039425-ra, aur62032315-ra, aur62039749-ra, aur62025965-ra, aur62006515-ra, aur62003642-ra, aur62012987-ra, aur62020297-ra, aur62014020-ra, aur62018266-ra, aur62028027-ra, aur62000277-ra, aur62032191-ra, aur62023797-ra, aur62001257-ra, aur62021890-ra, aur62040266-ra, aur62006844-ra,
aur62042882-ra, aur62002200-ra, aur62029230-ra, aur62014369-ra, aur62019786-ra, aur62033362-ra, aur62039710-ra, aur62018270-ra, aur62018987-ra, aur62011847-ra, aur62019872-ra, aur62010859-ra, aur62033862-ra, aur62006214-ra, aur62038895-ra, aur62011375-ra, aur62013747-ra, aur62038545-ra, aur62023061-ra, aur62001556-ra, aur62008908-ra, aur62037203-ra, aur62037165-ra, aur62008911-ra, aur62020196-ra,
aur62038831-ra, aur62032316-ra, aur62011285-ra, aur62040715-ra, aur62028589-ra, aur62042486-ra, aur62038728-ra, aur62024853-ra, aur62013209-ra, aur62007907-ra, aur62019384-ra, aur62000655-ra, aur62006526-ra, aur62000103-ra, aur62034705-ra, aur62019044-ra, aur62020647-ra, aur62003715-ra, aur62020006-ra, aur62004929-ra, aur62018702-ra, aur62010297-ra, aur62036815-ra, aur62015075-ra, aur62018689-ra,
aur62038934-ra, aur62001814-ra, aur62005212-ra, aur62033794-ra, aur62032911-ra, aur62015353-ra, aur62040248-ra, aur62033585-ra, aur62036234-ra, aur62029913-ra, aur62038409-ra, aur62002550-ra, aur62034820-ra, aur62028822-ra, aur62025612-ra, aur62003115-ra, aur62038212-ra, aur62027198-ra, aur62031812-ra, aur62022586-ra, aur62017054-ra, aur62022098-ra, aur62024991-ra, aur62019429-ra, aur62022738-ra,
aur62036249-ra, aur62023454-ra, aur62014760-ra, aur62012758-ra, aur62041530-ra, aur62010849-ra, aur62003525-ra, aur62020249-ra, aur62032431-ra, aur62008246-ra, aur62009069-ra, aur62020729-ra, aur62042578-ra, aur62025020-ra, aur62035244-ra, aur62001351-ra, aur62009054-ra, aur62025726-ra, aur62035454-ra, aur62030195-ra, aur62005763-ra, aur62043550-ra, aur62030046-ra, aur62042382-ra, aur62020635-ra,
aur62019802-ra, aur62033021-ra, aur62006091-ra, aur62002202-ra, aur62022110-ra, aur62011221-ra, aur62017722-ra, aur62036689-ra, aur62000758-ra, aur62028267-ra, aur62003983-ra, aur62008370-ra, aur62030733-ra, aur62007671-ra, aur62040363-ra, aur62004417-ra, aur62015862-ra, aur62008419-ra, aur62011144-ra, aur62035408-ra, aur62021900-ra, aur62024961-ra, aur62020362-ra, aur62008031-ra, aur62022845-ra,
aur62042013-ra, aur62033697-ra, aur62013222-ra, aur62013925-ra, aur62036179-ra, aur62020697-ra, aur62016898-ra, aur62008484-ra, aur62043067-ra, aur62005098-ra, aur62012801-ra, aur62001760-ra, aur62019478-ra, aur62015059-ra, aur62025604-ra, aur62014705-ra, aur62000885-ra, aur62033734-ra, aur62036368-ra, aur62028841-ra, aur62013042-ra, aur62031691-ra, aur62008244-ra, aur62020548-ra, aur62001106-ra,
aur62020012-ra, aur62003918-ra, aur62009599-ra, aur62007823-ra, aur62031799-ra, aur62012490-ra, aur62039007-ra, aur62011394-ra, aur62032377-ra, aur62004300-ra, aur62019009-ra, aur62011883-ra, aur62037305-ra, aur62027797-ra, aur62043500-ra, aur62036180-ra, aur62036692-ra, aur62023502-ra, aur62010379-ra, aur62017532-ra, aur62010254-ra, aur62016933-ra, aur62011035-ra, aur62005515-ra, aur62030094-ra,
aur62001555-ra, aur62019797-ra, aur62018271-ra, aur62039629-ra, aur62003931-ra, aur62005901-ra, aur62030948-ra, aur62037031-ra, aur62016776-ra, aur62026588-ra, aur62022778-ra, aur62037202-ra, aur62018268-ra, aur62018267-ra, aur62010298-ra, aur62008635-ra, aur62039206-ra, aur62042847-ra, aur62010243-ra, aur62034998-ra, aur62036297-ra, aur62038896-ra, aur62012139-ra, aur62006624-ra, aur62001806-ra,
aur62030999-ra, aur62024368-ra, aur62008299-ra, aur62000756-ra, aur62004380-ra, aur62033143-ra, aur62041068-ra, aur62001022-ra, aur62006557-ra, aur62029193-ra, aur62018981-ra, aur62025014-ra, aur62005713-ra, aur62027828-ra, aur62015501-ra, aur62042069-ra, aur62017534-ra, aur62018269-ra, aur62013027-ra, aur62023210-ra, aur62018530-ra, aur62039096-ra, aur62024724-ra, aur62005088-ra, aur62014799-ra,
aur62031483-ra, aur62001175-ra, aur62042749-ra, aur62003708-ra, aur62000878-ra, aur62002222-ra, aur62008982-ra, aur62034792-ra, aur62033023-ra, aur62032366-ra, aur62001176-ra, aur62010805-ra, aur62014330-ra, aur62018970-ra, aur62039867-ra, aur62036129-ra, aur62038215-ra, aur62010003-ra, aur62016599-ra, aur62030867-ra, aur62026410-ra, aur62005102-ra, aur62025117-ra, aur62036783-ra, aur62008443-ra,
aur62025736-ra, aur62025412-ra, aur62007241-ra, aur62040177-ra, aur62007969-ra, aur62034529-ra, aur62012018-ra, aur62020994-ra, aur62029487-ra, aur62032960-ra, aur62028344-ra, aur62010949-ra, aur62001479-ra, aur62001910-ra, aur62040767-ra, aur62008740-ra, aur62037220-ra, aur62025264-ra, aur62031100-ra, aur62030730-ra, aur62009508-ra, aur62036956-ra, aur62008581-ra, aur62028169-ra, aur62038358-ra,
aur62032572-ra, aur62006389-ra, aur62011927-ra, aur62029556-ra, aur62032530-ra, aur62027850-ra, aur62018019-ra, aur62013924-ra, aur62002590-ra, aur62000876-ra, aur62013630-ra, aur62018878-ra, aur62038475-ra, aur62012235-ra, aur62004499-ra, aur62010177-ra, aur62029964-ra, aur62013445-ra, aur62010933-ra, aur62035392-ra, aur62006455-ra, aur62034778-ra, aur62007949-ra, aur62007848-ra, aur62041673-ra,
aur62022754-ra, aur62039996-ra, aur62021379-ra, aur62024183-ra, aur62000176-ra, aur62038711-ra, aur62039090-ra, aur62021229-ra, aur62001799-ra, aur62037468-ra, aur62039748-ra, aur62027881-ra, aur62014815-ra, aur62009952-ra, aur62040508-ra, aur62043633-ra, aur62016427-ra, aur62005591-ra, aur62015417-ra, aur62019759-ra, aur62018292-ra, aur62001586-ra, aur62021970-ra, aur62031339-ra, aur62013696-ra,
aur62038656-ra, aur62030998-ra, aur62005593-ra, aur62037741-ra, aur62010791-ra, aur62037702-ra, aur62023206-ra, aur62030985-ra, aur62000498-ra, aur62035681-ra, aur62018647-ra, aur62025341-ra, aur62027948-ra, aur62000120-ra, aur62007677-ra, aur62020827-ra, aur62002279-ra, aur62000242-ra, aur62038363-ra, aur62027811-ra, aur62019038-ra, aur62032921-ra, aur62027324-ra, aur62012800-ra, aur62004347-ra,
aur62018258-ra, aur62018988-ra, aur62034284-ra, aur62013786-ra, aur62011849-ra, aur62021647-ra, aur62005210-ra, aur62025404-ra, aur62043999-ra, aur62023842-ra, aur62013036-ra, aur62015122-ra, aur62039488-ra, aur62007010-ra, aur62043631-ra, aur62022790-ra, aur62013534-ra, aur62010239-ra, aur62041542-ra, aur62027263-ra, aur62013129-ra, aur62000873-ra, aur62002001-ra, aur62028931-ra, aur62027025-ra,
aur62005103-ra, aur62038984-ra, aur62043544-ra, aur62009953-ra, aur62033853-ra, aur62004113-ra, aur62001470-ra, aur62002432-ra, aur62003267-ra, aur62024227-ra, aur62005298-ra, aur62029161-ra, aur62009999-ra, aur62012151-ra, aur62023483-ra, aur62019482-ra, aur62023629-ra, aur62013236-ra, aur62022981-ra, aur62002628-ra, aur62002881-ra, aur62044198-ra, aur62009648-ra, aur62030334-ra, aur62022501-ra,
aur62039780-ra, aur62036344-ra, aur62027693-ra, aur62014103-ra, aur62036052-ra, aur62017462-ra, aur62016011-ra, aur62041182-ra, aur62022433-ra, aur62025010-ra, aur62027822-ra, aur62030704-ra, aur62022553-ra, aur62003992-ra, aur62018950-ra, aur62021081-ra, aur62004621-ra, aur62019112-ra, aur62033637-ra, aur62024842-ra, aur62031629-ra, aur62002348-ra, aur62016025-ra, aur62000875-ra, aur62025543-ra,
aur62033297-ra, aur62021502-ra, aur62019508-ra, aur62030729-ra, aur62042960-ra, aur62006299-ra, aur62039089-ra, aur62019940-ra, aur62037922-ra, aur62040302-ra, aur62041832-ra, aur62038247-ra, aur62027200-ra, aur62024790-ra, aur62019857-ra, aur62015272-ra, aur62029377-ra, aur62016125-ra, aur62015948-ra, aur62033243-ra, aur62024663-ra, aur62009697-ra, aur62010051-ra, aur62000874-ra, aur62013900-ra,
aur62018153-ra, aur62012898-ra, aur62033142-ra, aur62013923-ra, aur62024453-ra, aur62021327-ra, aur62005510-ra, aur62006566-ra, aur62009903-ra, aur62043065-ra, aur62018834-ra, aur62001902-ra, aur62000375-ra, aur62005409-ra, aur62012212-ra, aur62008231-ra, aur62015026-ra, aur62039834-ra, aur62020535-ra, aur62028342-ra, aur62041057-ra, aur62028771-ra, aur62005100-ra, aur62043006-ra, aur62032803-ra,
aur62043061-ra, aur62017637-ra, aur62003349-ra, aur62036831-ra, aur62020447-ra, aur62038585-ra, aur62031450-ra, aur62022639-ra, aur62027072-ra, aur62012552-ra, aur62018985-ra, aur62008905-ra, aur62005546-ra, aur62035200-ra, aur62042727-ra, aur62013899-ra, aur62013178-ra, aur62001564-ra, aur62007786-ra, aur62036695-ra, aur62035634-ra, aur62021756-ra, aur62040492-ra, aur62019848-ra, aur62030153-ra,
aur62001654-ra, aur62000221-ra, aur62022749-ra, aur62022596-ra, aur62027829-ra, aur62021676-ra, aur62011435-ra, aur62026344-ra, aur62039047-ra, aur62016939-ra, aur62015025-ra, aur62015980-ra, aur62003209-ra, aur62017010-ra, aur62014328-ra, aur62019899-ra, aur62040728-ra, aur62021218-ra, aur62003898-ra, aur62013127-ra, aur62013463-ra, aur62038864-ra, aur62004304-ra, aur62003090-ra, aur62040653-ra,
aur62002792-ra, aur62001573-ra, aur62029189-ra, aur62024136-ra, aur62023256-ra, aur62038005-ra, aur62022150-ra, aur62028685-ra, aur62030997-ra, aur62004218-ra, aur62000879-ra, aur62041841-ra, aur62017929-ra, aur62023370-ra, aur62001813-ra, aur62034706-ra, aur62043084-ra, aur62011386-ra, aur62006730-ra, aur62031221-ra, aur62018356-ra, aur62036370-ra, aur62042366-ra, aur62012798-ra, aur62007035-ra,
aur62038231-ra, aur62037104-ra, aur62019402-ra, aur62035696-ra, aur62002144-ra, aur62002696-ra, aur62005790-ra, aur62008930-ra, aur62036079-ra, aur62026946-ra, aur62021347-ra, aur62005101-ra, aur62018797-ra, aur62029535-ra, aur62011819-ra, aur62000461-ra, aur62040664-ra, aur62037966-ra, aur62001395-ra, aur62002965-ra, aur62004467-ra, aur62021188-ra, aur62007134-ra, aur62020180-ra, aur62025578-ra,
aur62038191-ra, aur62018440-ra, aur62004516-ra, aur62011284-ra, aur62003332-ra, aur62041922-ra, aur62014646-ra, aur62005368-ra, aur62007008-ra, aur62032411-ra, aur62036471-ra, aur62001854-ra, aur62007408-ra, aur62025334-ra, aur62020226-ra, aur62034441-ra, aur62011487-ra, aur62025425-ra, aur62014380-ra, aur62009272-ra, aur62034170-ra, aur62020212-ra, aur62032477-ra, aur62023494-ra, aur62011228-ra,
aur62017164-ra, aur62011281-ra, aur62028434-ra, aur62010717-ra, aur62029512-ra, aur62040773-ra, aur62021852-ra, aur62018591-ra, aur62019073-ra, aur62003289-ra, aur62019971-ra, aur62024690-ra, aur62014895-ra, aur62007773-ra, aur62035360-ra, aur62009886-ra, aur62013920-ra, aur62026909-ra, aur62009461-ra, aur62043629-ra, aur62020149-ra, aur62012553-ra, aur62038747-ra, aur62029483-ra, aur62012991-ra,
aur62001388-ra, aur62019874-ra, aur62016683-ra, aur62028536-ra, aur62027884-ra, aur62021851-ra, aur62004365-ra, aur62030045-ra, aur62006173-ra, aur62002840-ra, aur62000951-ra, aur62027655-ra, aur62043996-ra, aur62003336-ra, aur62034478-ra, aur62007076-ra, aur62024069-ra, aur62014138-ra, aur62041414-ra, aur62040547-ra, aur62042285-ra, aur62035123-ra, aur62001987-ra, aur62040361-ra, aur62022574-ra,
aur62034824-ra, aur62004454-ra, aur62000734-ra, aur62040576-ra, aur62010709-ra, aur62034024-ra, aur62017760-ra, aur62042575-ra, aur62042049-ra, aur62031803-ra, aur62000887-ra, aur62012551-ra, aur62011360-ra, aur62007205-ra, aur62031061-ra, aur62033408-ra, aur62023512-ra, aur62003410-ra, aur62042546-ra, aur62010991-ra, aur62032242-ra, aur62015500-ra, aur62032080-ra, aur62008896-ra, aur62020984-ra,
aur62027259-ra, aur62025653-ra, aur62026042-ra, aur62024689-ra, aur62009586-ra, aur62009763-ra, aur62002199-ra, aur62044528-ra, aur62006509-ra, aur62003998-ra, aur62008022-ra, aur62029148-ra, aur62007578-ra, aur62012903-ra, aur62033663-ra, aur62021853-ra, aur62035639-ra, aur62018069-ra, aur62010798-ra, aur62007697-ra, aur62011703-ra, aur62002747-ra, aur62001270-ra, aur62029613-ra, aur62026345-ra
